Glycerol degradation via glycerol kinase pathway in Streptomyces venezuelae

Class: Polyol metabolism. Proteins placed by automatic annotation (unreviewed entries).

Sub-pathway: sn-glycerol 3-phosphate from glycerol
Step 1 of 1: glycerol kinase (EC 2.7.1.30). Genes: glpK (DEJ47_05380, A0A5P2B6T1), glpK (DEJ47_06855, A0A5P2BAJ2)
  glycerol + ATP = sn-glycerol 3-phosphate + ADP + H(+) [RHEA:21644]
